Protein modification > phosphorylation > TKL protein kinase superfamily > protein kinase (LRR-XV)
Setaria viridis, MapMan bin assignment (PLAZA 5.0)

Identifier: 18.4.1.15
Parent bin: Protein modification > phosphorylation > TKL protein kinase superfamily

Genes assigned to this bin (12):
LOC117847894, LOC117852364, LOC117838165, LOC117857274, LOC117851535, LOC117843416, LOC117845462, LOC117855722, LOC117851304, LOC117858002, LOC117840031, LOC117859352
